MapMan bin: Phytohormone action > gibberellin > biosynthesis > gibberellin 3-oxidase
Species: Actinidia chinensis
Database: MapMan bin assignment (PLAZA 5.0)
Identifier: 11.6.1.6
Parent bin: Phytohormone action > gibberellin > biosynthesis

Genes assigned to this bin (5):
Actinidia08823, Actinidia13279, Actinidia15818, Actinidia16012, Actinidia28372
